# Naphthalene degradation - Citrobacter pasteurii
KEGG pathway cpar00626
Organism: Citrobacter pasteurii (Prokaryotes > Bacteria > Enterobacteria > Citrobacter)
Genes are placed on KEGG's reference pathway by orthology. The organism may not use every step.
Class: Metabolism > Xenobiotics biodegradation and metabolism

[Reactions]
* 1-Hydroxymethylnaphthalene => 1-Naphthaldehyde. 1-Hydroxymethylnaphthalene + NAD+ <=> 1-Naphthaldehyde + NADH + H+ (R06917, EC 1.1.1.1). Catalysed by S-(hydroxymethyl)glutathione dehydrogenase / alcohol dehydrogenase: CUC49_08380; acetaldehyde dehydrogenase / alcohol dehydrogenase: CUC49_09025; alcohol dehydrogenase: CUC49_18515, fucO (CUC49_20090).
* (2-Naphthyl)methanol => 2-Naphthaldehyde. (2-Naphthyl)methanol + NAD+ <=> 2-Naphthaldehyde + NADH + H+ (R06927, EC 1.1.1.1). Catalysed by S-(hydroxymethyl)glutathione dehydrogenase / alcohol dehydrogenase: CUC49_08380; acetaldehyde dehydrogenase / alcohol dehydrogenase: CUC49_09025; alcohol dehydrogenase: CUC49_18515, fucO.
